MapMan bin: Coenzyme metabolism > NAD/NADP biosynthesis > Preiss-Handler salvage pathway > nicotinate phosphoribosyltransferase (NAPRT)
Species: Coffea canephora
Database: MapMan bin assignment (PLAZA 5.0)
Identifier: 7.9.2.2
Parent bin: Coenzyme metabolism > NAD/NADP biosynthesis > Preiss-Handler salvage pathway

Genes assigned to this bin (1):
- Cc07_g06120
